Biotin biosynthesis in Escherichia coli S88

Class: Cofactor biosynthesis. Proteins placed by automatic annotation (unreviewed entries).

Sub-pathway: 7,8-diaminononanoate from 8-amino-7-oxononanoate (SAM route)
Step 1 of 1: adenosylmethionine--8-amino-7-oxononanoate transaminase (EC 2.6.1.62). Genes: bioA (ECS88_0791, B7MGN2)
  (8S)-8-amino-7-oxononanoate + S-adenosyl-L-methionine = S-adenosyl-4-methylsulfanyl-2-oxobutanoate + (7R,8S)-7,8-diammoniononanoate [RHEA:16861]

Sub-pathway: biotin from 7,8-diaminononanoate
Step 1 of 2: dethiobiotin synthase (EC 6.3.3.3). Genes: ynfK (ECS88_1638, B7M9U6), bioD (ECS88_0795, B7MGN6)
  (7R,8S)-7,8-diammoniononanoate + CO2 + ATP = (4R,5S)-dethiobiotin + ADP + phosphate + 3 H(+) [RHEA:15805]

Not placed at a step:
Member: enoyl-[acyl-carrier-protein] reductase (NADH) (EC 1.3.1.9). Genes: fabI (ECS88_1430, B7MLW5)
  a 2,3-saturated acyl-[ACP] + NAD(+) = a (2E)-enoyl-[ACP] + NADH + H(+) [RHEA:10240]
Member: malonyl-[acyl-carrier protein] O-methyltransferase (EC 2.1.1.197). Genes: bioC (ECS88_0794, B7MGN5)
  malonyl-[ACP] + S-adenosyl-L-methionine = malonyl-[ACP] methyl ester + S-adenosyl-L-homocysteine [RHEA:17105]
